One subsystem of Zymoseptoria_brevis_gca_000966595.ASM96659v1-M-810.5470989025156 (icakin/zt-temperature-prothioconazole), a genome-scale metabolic model of Zymoseptoria brevis: 16 reactions and 9 genes.
The model file names no subsystems; reactions are grouped by the subsystem or pathway that their identifiers have in BiGG, VMH, KEGG or MetaCyc, so a group may be only a fragment of its pathway.

- NAD(1-) + (-)-quinate ⇌ 3-dehydroquinate + H+ + NADH(2-) in the cytosol. L-quinate:NAD+ 3-oxidoreductase (1.1.1.24|1.1.1.282), encoded by KJX99326. KEGG R01872.
- 3-dehydroquinate → 3-dehydroshikimate + H2O in the cytosol. 3-Dehydroquinate hydro-lyase (4.2.1.10), encoded by KJX96034. KEGG R03084.
- 3-dehydroshikimate + 2 H+ + NADPH(4-) → NADP(3-) + shikimate in the cytosol. Shikimate:NADP+ 3-oxidoreductase (1.1.1.25|1.1.1.282), encoded by KJX96034. KEGG R02413.
- NADP(3-) + (1s,4s)-prephenate(2-) → 3-(4-hydroxyphenyl)pyruvate + CO2 + NADPH(4-) in the cytosol. Prephenate:NADP+ oxidoreductase(decarboxylating) (1.3.1.13), encoded by KJX94042. KEGG R01730.
- ATP(4-) + shikimate → ADP(3-) + 2 H+ + shikimate 5-phosphate(3-) in the cytosol. ATP:shikimate 3-phosphotransferase (2.7.1.71), encoded by KJX96034. KEGG R02412.
- phosphonatoenolpyruvate + shikimate 5-phosphate(3-) → 5-O-(1-carboxylatovinyl)-3-phosphonatoshikimate + phosphate in the cytosol. Phosphoenolpyruvate:3-phosphoshikimate 5-O-(1-carboxyvinyl)-transferase (2.5.1.19), encoded by KJX96034. KEGG R03460.
- 5-O-(1-carboxylatovinyl)-3-phosphonatoshikimate → chorismate(2-) + phosphate in the cytosol. 5-O-(1-Carboxyvinyl)-3-phosphoshikimate phosphate-lyase (chorismate-forming) (4.2.3.5), encoded by KJX99918. KEGG R01714.
- chorismate(2-) + L-glutamine zwitterion → anthranilate + L-glutamate + H+ + pyruvate in the cytosol. Chorismate pyruvate-lyase (amino-accepting) (4.1.3.27), encoded by KJY01399. KEGG R00986.
- anthranilate + 5-O-phosphonato-alpha-D-ribofuranosyl diphosphate(5-) → diphosphate(3-) + N-(5-phosphonato-beta-D-ribosyl)anthranilate in the cytosol. N-(5-Phospho-D-ribosyl)anthranilate:pyrophosphate phosphoribosyl-transferase (2.4.2.18), encoded by KJX93890. KEGG R01073.
- N-(5-phosphonato-beta-D-ribosyl)anthranilate → 1-(2-carboxylatophenylamino)-1-deoxy-D-ribulose 5-phosphate(3-) in the cytosol. N-(5-Phospho-D-ribosyl)anthranilate ketol-isomerase (5.3.1.24), encoded by KJY01399. KEGG R03509.
- 1-(2-carboxylatophenylamino)-1-deoxy-D-ribulose 5-phosphate(3-) + H+ → (1S,2R)-1-C-(indol-3-yl)glycerol 3-phosphate(2-) + CO2 + H2O in the cytosol. 1-(2-Carboxyphenylamino)-1-deoxy-D-ribulose-5-phosphate carboxy-lyase(cyclizing) (4.1.1.48), encoded by KJY01399. KEGG R03508.
- chorismate(2-) + ammonium → anthranilate + H2O + H+ + pyruvate in the cytosol. chorismate pyruvate-lyase (amino-accepting anthranilate-forming) (4.1.3.27), encoded by KJY01399. KEGG R00985.
- chorismate(2-) → (1s,4s)-prephenate(2-) in the cytosol. Chorismate pyruvatemutase (5.4.99.5), encoded by KJX95620. KEGG R01715.
- H+ + (1s,4s)-prephenate(2-) → CO2 + H2O + keto-phenylpyruvate in the cytosol. prephenate hydro-lyase (decarboxylating phenylpyruvate-forming) (4.2.1.51|4.2.1.91), encoded by KJX95342. KEGG R01373.
- D-erythrose 4-phosphate(2-) + H2O + phosphonatoenolpyruvate → 2-dehydro-3-deoxy-D-arabino-heptonate 7-phosphate + phosphate in the cytosol. Phosphoenolpyruvate:D-erythrose-4-phosphate C-(1-carboxyvinyl)transferase (phosphate hydrolysing. 2-carboxy-2-oxoethyl-forming) (2.5.1.54), encoded by KJX96846. KEGG R01826.
- 2-dehydro-3-deoxy-D-arabino-heptonate 7-phosphate → 3-dehydroquinate + phosphate in the cytosol. 2-Dehydro-3-deoxy-D-arabino-heptonate 7-phosphate phosphate-lyase (cyclyzing) (4.2.3.4), encoded by KJX96034. KEGG R03083.

Genes: KJX99326, KJX96034, KJX94042, KJX93890, KJX96846, KJY01399, KJX95342, KJX99918, KJX95620

Subsystem: Phenylalanine, tyrosine and tryptophan biosynthesis